# Cell cycle organisation > mitosis and meiosis > sister chromatid separation > meiosis II spindle orientation > regulatory protein (PS1)

Organism: Selaginella moellendorffii
Source: MapMan bin assignment (PLAZA 5.0)

Genes assigned to this bin (1):
- SMO351G0170

Identifier: 13.3.4.6.2
Parent bin: Cell cycle organisation > mitosis and meiosis > sister chromatid separation > meiosis II spindle orientation
